Organism: Rattus norvegicus (translated from human by orthology)
Evidence: text mining, prediction, high-throughput screens or automatic expansion of pathway diagrams; not curated as such by hand

Text-mined or predicted regulation:
Transcription factors without a cited paper, each regulates transcription of [this gene product]: A0A8I5ZMQ8 [ARACNe-GTEx, PAZAR, DoRothEA confidence D]; A6IYS9 [HOCOMOCO, ReMap, DoRothEA confidence C]; Atf3, Ets1, Max, Six5, Usf2 [ENCODE-proximal]; Fos, Spi1 [PAZAR, DoRothEA confidence D]

Target: Dffa
Identifier: F7FCC9